MapMan bin: Amino acid metabolism > biosynthesis > shikimate family > phenylalanine and tyrosine > chorismate mutase
Species: Triticum turgidum
Database: MapMan bin assignment (PLAZA 5.0)
Identifier: 4.1.5.2.1
Parent bin: Amino acid metabolism > biosynthesis > shikimate family > phenylalanine and tyrosine

Genes assigned to this bin (5):
TRITD7Av1G097400, TRITD7Bv1G071520, TRITD3Bv1G175770, TRITD6Bv1G065060, TRITD3Av1G193520
